Gut microbiome atlas model msp_1013: Folate biosynthesis
Organism: unclassified Ruminococcaceae (metagenomic species pangenome msp_1013)
6 reactions.
The model file names no subsystems; reactions are grouped by the subsystem or pathway that their identifiers have in BiGG, VMH, KEGG or MetaCyc, so a group may be only a fragment of its pathway.

- L-Glutamine + Chorismate => L-Glutamate + ADC in the cytosol. chorismate:L-glutamine aminotransferase (EC 2.6.1.85), no gene assigned.
- ATP + L-Glutamate + Tetrahydrofolate => ADP + Phosphate + H+ + THF-L-glutamate in the cytosol. Tetrahydrofolate:L-glutamate gamma-ligase (ADP-forming) (EC 6.3.2.17), no gene assigned.
- ATP + L-Glutamate + Dihydropteroate => ADP + Phosphate + H+ + Dihydrofolate in the cytosol. 7,8-dihydropteroate:L-glutamate ligase (ADP-forming) (EC 6.3.2.12, 6.3.2.17), no gene assigned.
- ABEE + 6-hydroxymethyl dihydropterin => H2O + Dihydropteroate in the cytosol. 2-Amino-4-hydroxy-6-hydroxymethyl-7,8-dihydropteridine:4- (EC 2.5.1.15), no gene assigned.
- ATP + 6-hydroxymethyl dihydropterin => AMP + 2-Amino-4-hydroxy-6-hydroxymethyl-7-8-dihydropteridinediphosphate in the cytosol. ATP:2-amino-4-hydroxy-6-hydroxymethyl-7,8-dihydropteridine (EC 2.7.6.3), no gene assigned.
- ABEE + 2-Amino-4-hydroxy-6-hydroxymethyl-7-8-dihydropteridinediphosphate => PPi + Dihydropteroate in the cytosol. 2-Amino-4-hydroxy-6-hydroxymethyl-7,8-dihydropteridine- (EC 2.5.1.15), no gene assigned.